GMP biosynthesis in Gammaproteobacteria bacterium LSUCC0057

Class: Purine metabolism. Proteins placed by automatic annotation (unreviewed entries).

Sub-pathway: GMP from XMP (L-Gln route)
Step 1 of 1: GMP synthase (glutamine-hydrolyzing) (EC 6.3.5.2). Genes: guaA (E3W66_07655, A0A4Y8UG62)
  XMP + L-glutamine + ATP + H2O = GMP + L-glutamate + AMP + diphosphate + 2 H(+) [RHEA:11680]
